AGORA2 Streptococcus sp I P16: Pyrimidine synthesis
Organism: Streptococcus sp I P16
24 reactions and 16 genes.

- 2 ATP + L-glutamine + H2O + Bicarbonate → 2 ADP + Carbamoyl phosphate + L-glutamate + 2 H+ + phosphate in the cytosol. Carbamoyl-Phosphate Synthase (Glutamine-Hydrolysing) (EC 6.3.5.5), encoded by 1156433.4.peg.895 and 1156433.4.peg.894.
- L-aspartate + Carbamoyl phosphate → N-Carbamoyl-L-aspartate + H+ + phosphate in the cytosol. aspartate carbamoyltransferase (EC 2.1.3.2), encoded by 1156433.4.peg.896.
- (S)-dihydroorotate + H2O ⇌ N-Carbamoyl-L-aspartate + H+ in the cytosol. Dihydroorotase (EC 3.5.2.3), encoded by 1156433.4.peg.722.
- ATP + L-glutamine + H2O + UTP → ADP + CTP + L-glutamate + 2 H+ + phosphate in the cytosol. CTP Synthase (Glutamine) (EC 6.3.4.2), no gene assigned.
- (S)-dihydroorotate + Ubiquinone-8 → Orotate + Ubiquinol-8 in the cytosol. dihydoorotic acid dehydrogenase (quinone8) (EC 1.3.5.2), encoded by 1156433.4.peg.714 and (1156433.4.peg.715 or 1156433.4.peg.1492).
- Orotate + 5-Phospho-alpha-D-ribose 1-diphosphate → Orotidine 5-phosphate + Diphosphate in the cytosol. Orotidine-5-phosphate pyrophosphate phosphoribosyltransferase (EC 2.4.2.10), encoded by 1156433.4.peg.717.
- H+ + Orotidine 5-phosphate → CO2 + UMP in the cytosol. Orotidine-5-Phosphate Decarboxylase (EC 4.1.1.23), encoded by 1156433.4.peg.716.
- (S)-dihydroorotate + Menaquinone 8 → Menaquinol 8 + Orotate in the cytosol. dihydroorotic acid (menaquinone-8) (EC 1.3.5.2), encoded by 1156433.4.peg.714 and (1156433.4.peg.715 or 1156433.4.peg.1492).
- (S)-dihydroorotate + O2 → Hydrogen peroxide + Orotate in the cytosol. (S)-Dihydroorotateoxygen oxidoreductase (EC 1.3.3.1), encoded by 1156433.4.peg.714 and (1156433.4.peg.715 or 1156433.4.peg.1492).
- ATP + Uridine → ADP + H+ + UMP in the cytosol. Uridine Kinase (ATP:Uridine) (EC 2.7.1.213, 2.7.1.48), encoded by 1156433.4.peg.590.
- Cytidine + dCTP → CMP + dCDP + H+ in the cytosol. cytidine kinase (dCTP:Cytidine) (EC 2.7.1.48), encoded by 1156433.4.peg.590.
- Cytidine + dUTP → CMP + dUDP + H+ in the cytosol. cytidine kinase (dUTP:Cytidine) (EC 2.7.1.48), encoded by 1156433.4.peg.590.
- Cytidine + dATP → CMP + dADP + H+ in the cytosol. cytidine kinase (dATP:Cytidine) (EC 2.7.1.48), encoded by 1156433.4.peg.590.
- Cytidine + dGTP → CMP + dGDP + H+ in the cytosol. cytidine kinase (dGTP:Cytidine) (EC 2.7.1.48), encoded by 1156433.4.peg.590.
- Cytidine + dTTP → CMP + dTDP + H+ in the cytosol. cytidine kinase (dTTP:Cytidine) (EC 2.7.1.48), encoded by 1156433.4.peg.590.
- GTP + Uridine → GDP + H+ + UMP in the cytosol. uridine kinase (GTP:Uridine) (EC 2.7.1.48), encoded by 1156433.4.peg.590.
- ITP(3-) + Uridine → H+ + IDP(3-) + UMP in the cytosol. uridine kinase (ITP:Uridine) (EC 2.7.1.48), encoded by 1156433.4.peg.590.
- Uridine + UTP → H+ + UDP + UMP in the cytosol. uridine kinase (UTP:Uridine) (EC 2.7.1.48), encoded by 1156433.4.peg.590.
- dCTP + Uridine → dCDP + H+ + UMP in the cytosol. uridine kinase (dCTP:Uridine) (EC 2.7.1.48), encoded by 1156433.4.peg.590.
- dUTP + Uridine → dUDP + H+ + UMP in the cytosol. uridine kinase (dUTP:Uridine) (EC 2.7.1.48), encoded by 1156433.4.peg.590.
- dATP + Uridine → dADP + H+ + UMP in the cytosol. uridine kinase (dATP:Uridine) (EC 2.7.1.48), encoded by 1156433.4.peg.590.
- dGTP + Uridine → dGDP + H+ + UMP in the cytosol. uridine kinase (dGTP:Uridine) (EC 2.7.1.48), encoded by 1156433.4.peg.590.
- dTTP + Uridine → dTDP + H+ + UMP in the cytosol. uridine kinase (dTTP:Uridine) (EC 2.7.1.48), encoded by 1156433.4.peg.590.
- alpha-D-Ribose 5-phosphate + uracil ⇌ H2O + Pseudouridine 5-phosphate in the cytosol. yUMP synthetase (EC 4.2.1.70), encoded by (1156433.4.peg.155 and 1156433.4.peg.567) or ((1156433.4.peg.343 or 1156433.4.peg.1554) and 1156433.4.peg.669 and 1156433.4.peg.1343).

Genes: 1156433.4.peg.896, 1156433.4.peg.895, 1156433.4.peg.894, 1156433.4.peg.714, 1156433.4.peg.715, 1156433.4.peg.1492, 1156433.4.peg.722, 1156433.4.peg.716, 1156433.4.peg.717, 1156433.4.peg.590, 1156433.4.peg.155, 1156433.4.peg.567, 1156433.4.peg.343, 1156433.4.peg.1554, 1156433.4.peg.669, 1156433.4.peg.1343